A KEGG organism pathway
Organism: Jeotgalibaca dankookensis (Prokaryotes > Bacteria > Bacilli > Jeotgalibaca)
Genes are placed on KEGG's reference pathway by orthology. The organism may not use every step.

Genes
* mutS (BW727_100628): DNA mismatch repair protein MutS [K03555]
* mutS2 (BW727_100941): Endonuclease MutS2 [K07456]
* mutL (BW727_100629): DNA mismatch repair protein MutL [K03572]
* pcrA (BW727_100058): ATP-dependent DNA helicase PcrA [K03657; EC 5.6.2.4]
* helD (BW727_101367): Helicase IV [K03657; EC 5.6.2.4]
* xseA (BW727_100908): Exodeoxyribonuclease 7 large subunit [K03601; EC 3.1.11.6]
* xseB (BW727_100907): Exodeoxyribonuclease 7 small subunit [K03602; EC 3.1.11.6]
* recJ (BW727_100783): Single-stranded-DNA-specific exonuclease RecJ [K07462; EC 3.1.-.-]
* ssbB (BW727_100036): Single-stranded DNA-binding protein B [K03111]
* ssbA (BW727_101836): Single-stranded DNA-binding protein A [K03111]
* dnaE (BW727_100635): DNA polymerase III subunit alpha [K02337; EC 2.7.7.7]
* polC_1 (BW727_100795): DNA polymerase III PolC-type [K03763; EC 2.7.7.7]
* dnaN (BW727_101842): DNA polymerase III subunit beta [K02338; EC 2.7.7.7]
* dnaX_2 (BW727_101730): DNA polymerase III subunit tau [K02343; EC 2.7.7.7]
* BW727_100523: hypothetical protein [K02340; EC 2.7.7.7]
* dnaX_1 (BW727_101725): DNA polymerase III subunit tau [K02341; EC 2.7.7.7]
* polC_2 (BW727_102046): DNA polymerase III PolC-type [K02342; EC 2.7.7.7]
* ligA (BW727_100059): DNA ligase [K01972; EC 6.5.1.2]
* dpnM (BW727_101536): Modification methylase DpnIIA [K06223; EC 2.1.1.72]

The pathway described above: Mismatch repair - Jeotgalibaca dankookensis
KEGG pathway jda03430
Class: Genetic Information Processing > Replication and repair

DNA mismatch repair (MMR) is a highly conserved biological pathway that plays a key role in maintaining genomic stability. MMR corrects DNA mismatches generated during DNA replication, thereby preventing mutations from becoming permanent in dividing cells. MMR also suppresses homologous recombination and was recently shown to play a role in DNA damage signaling. Defects in MMR are associated with genome-wide instability, predisposition to certain types of cancer including HNPCC, resistance to certain chemotherapeutic agents, and abnormalities in meiosis and sterility in mammalian systems. The Escherichia coli MMR pathway has been extensively studied and is well characterized. In E. coli, the mismatch-activated MutS-MutL-ATP complex licenses MutH to incise the nearest unmethylated GATC sequence. UvrD and an exonuclease generate a gap. This gap is filled by pol III and DNA ligase. The GATC sites are then methylated by Dam. Several human MMR proteins have been identified based on their homology to E. coli MMR proteins. These include human homologs of MutS and MutL. Although E. coli MutS and MutL proteins are homodimers, human MutS and MutL homologs are heterodimers. The role of hemimethylated dGATC sites as a signal for strand discrimination is not conserved from E. coli to human. Human MMR is presumed to be nick-directed in vivo, and is thought to discriminate daughter and template strands using a strand-specific nick.
